# Lipid metabolism > phytosterol biosynthesis > phytosterol glycosylation > UDP-glucose:sterol glucosyltransferase

Organism: Tripterygium wilfordii
Source: MapMan bin assignment (PLAZA 5.0)

Genes assigned to this bin (3):
- TWI75G1288
- TWI34G1494
- TWI31G1246

Identifier: 5.5.3.1
Parent bin: Lipid metabolism > phytosterol biosynthesis > phytosterol glycosylation
